Gut microbiome atlas model msp_1242: Nicotinate and nicotinamide metabolism
Organism: Muribaculaceae bacterium sp3 (metagenomic species pangenome msp_1242)
12 reactions.
The model file names no subsystems; reactions are grouped by the subsystem or pathway that their identifiers have in BiGG, VMH, KEGG or MetaCyc, so a group may be only a fragment of its pathway.

1. NAD+ phosphohydrolase, EC 3.6.1.22, 3.6.1.9
   H2O + NAD => AMP + Nicotinamide ribonucleotide  (cytosol)

2. ATP:nicotinamide-nucleotide adenylyltransferase, EC 2.7.7.1, 2.7.7.18
   ATP + Nicotinamide ribonucleotide <=> NAD + PPi  (cytosol)

3. Nicotinamide-D-ribonucleotide amidohydrolase, EC 3.5.1.42
   H2O + Nicotinamide ribonucleotide => NH3 + Nicotinate ribonucleotide  (cytosol)

4. Nicotinate D-ribonucleotide:pyrophosphate phosphoribosyltransferase, EC 2.4.2.11
   PPi + Nicotinate ribonucleotide <=> H+ + PRPP + Niacin  (cytosol)

5. Nicotinate D-ribonucleoside:orthophosphate ribosyltransferase, EC 2.4.2.1
   Phosphate + Nicotinate D-ribonucleoside <=> Niacin + Ribose 1-phosphate  (cytosol)

6. N-Ribosylnicotinamide:orthophosphate ribosyltransferase, EC 2.4.2.1
   Phosphate + N-Ribosylnicotinamide <=> Nicotinamide + Ribose 1-phosphate  (cytosol)

7. Nicotinamide amidohydrolase, EC 3.5.1.19
   H2O + Nicotinamide => NH3 + Niacin  (cytosol)

8. ATP:nicotinamide-nucleotide adenylyltransferase, EC 2.7.7.1, 2.7.7.18
   ATP + Nicotinate ribonucleotide <=> PPi + Deamido-NAD  (cytosol)

9. Deamido-NAD+:L-glutamine amido-ligase (AMP-forming), EC 6.3.5.1
   H2O + ATP + L-Glutamine + Deamido-NAD => NAD + PPi + AMP + L-Glutamate  (cytosol)

10. Deamino-NAD+ nucleotidohydrolase, EC 3.6.1.9, 3.6.1.22
   H2O + Deamido-NAD => AMP + Nicotinate ribonucleotide  (cytosol)

11. Nicotinate D-ribonucleotide phosphohydrolase, EC 3.1.3.5
   H2O + Nicotinate ribonucleotide => Phosphate + H+ + Nicotinate D-ribonucleoside  (cytosol)

12. Nicotinamide ribonucleotide phosphohydrolase, EC 3.1.3.5
   H2O + Nicotinamide ribonucleotide => Phosphate + H+ + N-Ribosylnicotinamide  (cytosol)